Organism: Zea mays
Source: MapMan bin assignment (MapMan store resource 537)

Photoreceptor (1):
- LOC100273233 (putative regulator of chromosome condensation (RCC1) family protein)

Transcriptional regulator (5):
- LOC100192956 (uncharacterized LOC100192956)
- LOC100286123 (uncharacterized LOC100286123)
- LOC100383828 (bZIP-type transcription factor pseudogene)
- LOC103634871 (transcription factor HY5)
- LOC103638645 (transcription factor HY5)

MapMan bin: External stimuli response > light > UV-B light
Identifier: 26.1.3
Parent bin: External stimuli response > light
Child terms with annotated genes: External stimuli response > light > UV-B light > photoreceptor (UVR8) (1); External stimuli response > light > UV-B light > transcriptional regulator (HY5) (5)
